Citrate cycle (TCA cycle) - Aquipseudomonas campi
KEGG pathway pcam00020
Organism: Aquipseudomonas campi (Prokaryotes > Bacteria > other Gammaproteobacteria > Aquipseudomonas)
Projected from a reference pathway through KEGG orthologs, so not all of it need apply to this organism.
Class: Metabolism > Carbohydrate metabolism

The citrate cycle (TCA cycle, Krebs cycle) is an important aerobic pathway for the final steps of the oxidation of carbohydrates and fatty acids. The cycle starts with acetyl-CoA, the activated form of acetate, derived from glycolysis and pyruvate oxidation for carbohydrates and from beta oxidation of fatty acids. The two-carbon acetyl group in acetyl-CoA is transferred to the four-carbon compound of oxaloacetate to form the six-carbon compound of citrate. In a series of reactions two carbons in citrate are oxidized to CO2 and the reaction pathway supplies NADH for use in the oxidative phosphorylation and other metabolic processes. The pathway also supplies important precursor metabolites including 2-oxoglutarate. At the end of the cycle the remaining four-carbon part is transformed back to oxaloacetate. According to the genome sequence data, many organisms seem to lack genes for the full cycle, but contain genes for specific segments.

## Citrate cycle (TCA cycle, Krebs cycle) (module M00009, complete in this genome)
(1) Acetyl-CoA + Oxaloacetate <=> Citrate. Citrate + CoA <=> Acetyl-CoA + H2O + Oxaloacetate (R00351, EC 2.3.3.1). Catalysed by citrate synthase: gltA (HNE05_07230).
(2) Citrate <=> Isocitrate. Citrate <=> cis-Aconitate + H2O (R01325, EC 4.2.1.3). Catalysed by aconitate hydratase: acnA (HNE05_07135); aconitate hydratase 2 / 2-methylisocitrate dehydratase: acnB (HNE05_05745), acnB (HNE05_09115). Then: Isocitrate <=> cis-Aconitate + H2O (R01900, EC 4.2.1.3). Catalysed by aconitate hydratase: acnA; aconitate hydratase 2 / 2-methylisocitrate dehydratase: acnB. Alternatively: Citrate <=> Isocitrate (R01324, EC 4.2.1.3). Catalysed by aconitate hydratase: acnA; aconitate hydratase 2 / 2-methylisocitrate dehydratase: acnB.
(3) Isocitrate => 2-Oxoglutarate. Isocitrate + NADP+ <=> Oxalosuccinate + NADPH + H+ (R01899, EC 1.1.1.42). Catalysed by isocitrate dehydrogenase: icd (HNE05_08800). Then: Oxalosuccinate <=> 2-Oxoglutarate + CO2 (R00268, EC 1.1.1.42). Catalysed by isocitrate dehydrogenase: icd. Alternatively: Isocitrate + NADP+ <=> 2-Oxoglutarate + CO2 + NADPH + H+ (R00267, EC 1.1.1.42). Catalysed by isocitrate dehydrogenase: icd.
(4) 2-Oxoglutarate + Enzyme N6-(lipoyl)lysine => [Dihydrolipoyllysine-residue succinyltransferase] S-succinyldihydrolipoyllysine. 2-Oxoglutarate + Thiamin diphosphate <=> 3-Carboxy-1-hydroxypropyl-ThPP + CO2 (R00621, EC 1.2.4.2). Catalysed by 2-oxoglutarate dehydrogenase E1 component: HNE05_07255. Then: 3-Carboxy-1-hydroxypropyl-ThPP + Enzyme N6-(lipoyl)lysine <=> [Dihydrolipoyllysine-residue succinyltransferase] S-succinyldihydrolipoyllysine + Thiamin diphosphate (R03316, EC 1.2.4.2). Catalysed by 2-oxoglutarate dehydrogenase E1 component: HNE05_07255. Alternatively: 2-Oxoglutarate + Enzyme N6-(lipoyl)lysine <=> [Dihydrolipoyllysine-residue succinyltransferase] S-succinyldihydrolipoyllysine + CO2 (R01700, EC 1.2.4.2). Catalysed by 2-oxoglutarate dehydrogenase E1 component: HNE05_07255.
(5) [Dihydrolipoyllysine-residue succinyltransferase] S-succinyldihydrolipoyllysine <=> Succinyl-CoA + Enzyme N6-(dihydrolipoyl)lysine. Succinyl-CoA + Enzyme N6-(dihydrolipoyl)lysine <=> CoA + [Dihydrolipoyllysine-residue succinyltransferase] S-succinyldihydrolipoyllysine (R02570, EC 2.3.1.61). Catalysed by 2-oxoglutarate dehydrogenase E2 component (dihydrolipoamide succinyltransferase): odhB (HNE05_07260).
(6) Enzyme N6-(dihydrolipoyl)lysine <=> Enzyme N6-(lipoyl)lysine. Enzyme N6-(dihydrolipoyl)lysine + NAD+ <=> Enzyme N6-(lipoyl)lysine + NADH + H+ (R07618, EC 1.8.1.4). Catalysed by dihydrolipoyl dehydrogenase: lpdA (HNE05_04205), lpdA (HNE05_07265), lpdA (HNE05_08995).
(7) Succinyl-CoA <=> Succinate. ATP + Succinate + CoA <=> ADP + Orthophosphate + Succinyl-CoA (R00405, EC 6.2.1.5). Catalysed by succinyl-CoA synthetase alpha subunit: sucD (HNE05_07275); succinyl-CoA synthetase beta subunit: sucC (HNE05_07270).
(8) Succinate <=> Fumarate. Quinone + Succinate <=> Hydroquinone + Fumarate (R02164, EC 1.3.5.1). Catalysed by succinate dehydrogenase flavoprotein subunit: HNE05_07245; succinate dehydrogenase iron-sulfur subunit: HNE05_07250; succinate dehydrogenase cytochrome b subunit: sdhC (HNE05_07235); succinate dehydrogenase membrane anchor subunit: sdhD (HNE05_07240).
(9) Fumarate <=> (S)-Malate. (S)-Malate <=> Fumarate + H2O (R01082, EC 4.2.1.2). Catalysed by fumarate hydratase, class I: HNE05_03485; fumarate hydratase, class II: HNE05_04595.
(10) (S)-Malate => Oxaloacetate. (S)-Malate + Quinone <=> Oxaloacetate + Hydroquinone (R00361, EC 1.1.5.4). Catalysed by malate dehydrogenase (quinone): mqo (HNE05_12985).

## Pyruvate oxidation, pyruvate => acetyl-CoA (module M00307, complete in this genome)
(1) Pyruvate + Thiamin diphosphate => 2-(alpha-Hydroxyethyl)thiamine diphosphate. Pyruvate + Thiamin diphosphate <=> 2-(alpha-Hydroxyethyl)thiamine diphosphate + CO2 (R00014, EC 1.2.4.1). Catalysed by pyruvate dehydrogenase E1 component: aceE (HNE05_15430).
(2) 2-(alpha-Hydroxyethyl)thiamine diphosphate + Enzyme N6-(lipoyl)lysine <=> [Dihydrolipoyllysine-residue acetyltransferase] S-acetyldihydrolipoyllysine + Thiamin diphosphate (R03270, EC 1.2.4.1). Catalysed by pyruvate dehydrogenase E1 component: aceE.
(3) [Dihydrolipoyllysine-residue acetyltransferase] S-acetyldihydrolipoyllysine <=> Acetyl-CoA + Enzyme N6-(dihydrolipoyl)lysine. Acetyl-CoA + Enzyme N6-(dihydrolipoyl)lysine <=> CoA + [Dihydrolipoyllysine-residue acetyltransferase] S-acetyldihydrolipoyllysine (R02569, EC 2.3.1.12). Catalysed by pyruvate dehydrogenase E2 component (dihydrolipoyllysine-residue acetyltransferase): aceF (HNE05_15435).
Alternative to steps 1-3: Pyruvate => Acetyl-CoA. Pyruvate + CoA + NAD+ <=> Acetyl-CoA + CO2 + NADH + H+ (R00209, EC 1.2.1.104). Catalysed by pyruvate dehydrogenase E1 component: aceE; dihydrolipoyl dehydrogenase: lpdA; pyruvate dehydrogenase E2 component (dihydrolipoyllysine-residue acetyltransferase): aceF.
(4) Enzyme N6-(dihydrolipoyl)lysine <=> Enzyme N6-(lipoyl)lysine. Reaction R07618 (lpdA), as in step 6 of module M00009.

## Further reactions
Oxaloacetate => Phosphoenolpyruvate. ATP + Oxaloacetate <=> ADP + Phosphoenolpyruvate + CO2 (R00341, EC 4.1.1.49). Catalysed by phosphoenolpyruvate carboxykinase (ATP): HNE05_16940.
Pyruvate => Oxaloacetate. ATP + Pyruvate + HCO3- <=> ADP + Orthophosphate + Oxaloacetate (R00344, EC 6.4.1.1). Catalysed by pyruvate carboxylase subunit A: HNE05_18425; pyruvate carboxylase subunit B: oadA (HNE05_18430).

## Compounds on the reference map, across all species
Pyruvate; Acetyl-CoA; 2-Oxoglutarate; Oxaloacetate; Succinate; Thiamin diphosphate; Phosphoenolpyruvate; Succinyl-CoA; Fumarate; (S)-Malate; Citrate; Isocitrate; cis-Aconitate; 2-(alpha-Hydroxyethyl)thiamine diphosphate; Oxalosuccinate; 3-Carboxy-1-hydroxypropyl-ThPP; Enzyme N6-(lipoyl)lysine; Enzyme N6-(dihydrolipoyl)lysine; [Dihydrolipoyllysine-residue succinyltransferase] S-succinyldihydrolipoyllysine; [Dihydrolipoyllysine-residue acetyltransferase] S-acetyldihydrolipoyllysine

## Modules complete in this genome
Citrate cycle, first carbon oxidation, oxaloacetate => 2-oxoglutarate (M00010)
Citrate cycle, second carbon oxidation, 2-oxoglutarate => oxaloacetate (M00011)
Gluconeogenesis, oxaloacetate => fructose-6P (M00003)
Citrate cycle (TCA cycle, Krebs cycle) (M00009)
Pyruvate oxidation, pyruvate => acetyl-CoA (M00307)
Methylcitrate cycle (M00982)

## Related pathways
Glycolysis / Gluconeogenesis; Fatty acid biosynthesis; Fatty acid degradation; Oxidative phosphorylation; Arginine biosynthesis; Alanine, aspartate and glutamate metabolism; Valine, leucine and isoleucine degradation; Tyrosine metabolism; D-Amino acid metabolism; Glyoxylate and dicarboxylate metabolism
